Purine nucleoside salvage in Actinoplanes lutulentus

Class: Purine metabolism. Proteins placed by automatic annotation (unreviewed entries).

Member: purine-nucleoside phosphorylase (EC 2.4.2.1). Genes: B0I29_103260 (A0A327ZIH8)
  a purine D-ribonucleoside + phosphate = a purine nucleobase + alpha-D-ribose 1-phosphate [RHEA:19805]
